Organism: Leptospira ryugenii. Proteins placed by automatic annotation (unreviewed entries).

Sub-pathway: IMP from 5-formamido-1-(5-phospho-D-ribosyl)imidazole-4-carboxamide
Step 1 of 1: IMP cyclohydrolase (EC 3.5.4.10); phosphoribosylaminoimidazolecarboxamide formyltransferase (EC 2.1.2.3). Genes: purH (LPTSP4_08730, A0A2P2DXL0)
  IMP + H2O = 5-formamido-1-(5-phospho-D-ribosyl)imidazole-4-carboxamide [RHEA:18445]
  (6R)-10-formyltetrahydrofolate + 5-amino-1-(5-phospho-beta-D-ribosyl)imidazole-4-carboxamide = 5-formamido-1-(5-phospho-D-ribosyl)imidazole-4-carboxamide + (6S)-5,6,7,8-tetrahydrofolate [RHEA:22192]

Sub-pathway: N(1)-(5-phospho-D-ribosyl)glycinamide from 5-phospho-alpha-D-ribose 1-diphosphate
Step 1 of 2: amidophosphoribosyltransferase (EC 2.4.2.14). Genes: purF (LPTSP4_27060, A0A2P2E2U5)
  5-phospho-beta-D-ribosylamine + L-glutamate + diphosphate = 5-phospho-alpha-D-ribose 1-diphosphate + L-glutamine + H2O [RHEA:14905]
Step 2 of 2: phosphoribosylamine--glycine ligase (EC 6.3.4.13). Genes: purD (LPTSP4_26460, A0A2P2E2I3)
  5-phospho-beta-D-ribosylamine + glycine + ATP = N(1)-(5-phospho-beta-D-ribosyl)glycinamide + ADP + phosphate + H(+) [RHEA:17453]

Sub-pathway: N(2)-formyl-N(1)-(5-phospho-D-ribosyl)glycinamide from N(1)-(5-phospho-D-ribosyl)glycinamide (10-formyl THF route)
Step 1 of 1: phosphoribosylglycinamide formyltransferase 1 (EC 2.1.2.2). Genes: purN (LPTSP4_08720, A0A2P2DXK7)
  N(1)-(5-phospho-beta-D-ribosyl)glycinamide + (6R)-10-formyltetrahydrofolate = N(2)-formyl-N(1)-(5-phospho-beta-D-ribosyl)glycinamide + (6S)-5,6,7,8-tetrahydrofolate + H(+) [RHEA:15053]

Sub-pathway: N(2)-formyl-N(1)-(5-phospho-D-ribosyl)glycinamide from N(1)-(5-phospho-D-ribosyl)glycinamide (formate route)
Step 1 of 1: phosphoribosylglycinamide formyltransferase 2 (EC 6.3.1.21). Genes: purT (LPTSP4_16050, A0A2P2DZL7)
  N(1)-(5-phospho-beta-D-ribosyl)glycinamide + formate + ATP = N(2)-formyl-N(1)-(5-phospho-beta-D-ribosyl)glycinamide + ADP + phosphate + H(+) [RHEA:24829]

Sub-pathway: 5-amino-1-(5-phospho-D-ribosyl)imidazole from N(2)-formyl-N(1)-(5-phospho-D-ribosyl)glycinamide
Step 1 of 2: phosphoribosylformylglycinamidine synthase (EC 6.3.5.3). Genes: purS (LPTSP4_04270, A0A2P2DWC5), purL (LPTSP4_11650, A0A2P2DYE2)
  N(2)-formyl-N(1)-(5-phospho-beta-D-ribosyl)glycinamide + L-glutamine + ATP + H2O = 2-formamido-N(1)-(5-O-phospho-beta-D-ribosyl)acetamidine + L-glutamate + ADP + phosphate + H(+) [RHEA:17129]
Step 1 of 2: phosphoribosylformylglycinamidine synthase (EC 6.3.5.3); glutaminase (EC 3.5.1.2). Genes: purQ (LPTSP4_04280, A0A2P2DWA7)
  N(2)-formyl-N(1)-(5-phospho-beta-D-ribosyl)glycinamide + L-glutamine + ATP + H2O = 2-formamido-N(1)-(5-O-phospho-beta-D-ribosyl)acetamidine + L-glutamate + ADP + phosphate + H(+) [RHEA:17129]
  L-glutamine + H2O = L-glutamate + NH4(+) [RHEA:15889]
Step 2 of 2: phosphoribosylformylglycinamidine cyclo-ligase (EC 6.3.3.1). Genes: purM (LPTSP4_20600, A0A2P2E0Y4)
  2-formamido-N(1)-(5-O-phospho-beta-D-ribosyl)acetamidine + ATP = 5-amino-1-(5-phospho-beta-D-ribosyl)imidazole + ADP + phosphate + H(+) [RHEA:23032]

Sub-pathway: 5-amino-1-(5-phospho-D-ribosyl)imidazole-4-carboxylate from 5-amino-1-(5-phospho-D-ribosyl)imidazole (N5-CAIR route)
Step 1 of 2: 5-(carboxyamino)imidazole ribonucleotide synthase (EC 6.3.4.18). Genes: purK (LPTSP4_06540, A0A2P2DWY3)
  5-amino-1-(5-phospho-beta-D-ribosyl)imidazole + hydrogencarbonate + ATP = 5-carboxyamino-1-(5-phospho-D-ribosyl)imidazole + ADP + phosphate + 2 H(+) [RHEA:19317]
Step 2 of 2: 5-(carboxyamino)imidazole ribonucleotide mutase (EC 5.4.99.18). Genes: purE (LPTSP4_06530, A0A2P2DWZ0)
  5-carboxyamino-1-(5-phospho-D-ribosyl)imidazole + H(+) = 5-amino-1-(5-phospho-D-ribosyl)imidazole-4-carboxylate [RHEA:13193]

Sub-pathway: 5-amino-1-(5-phospho-D-ribosyl)imidazole-4-carboxamide from 5-amino-1-(5-phospho-D-ribosyl)imidazole-4-carboxylate
Step 1 of 2: phosphoribosylaminoimidazolesuccinocarboxamide synthase (EC 6.3.2.6). Genes: purC (LPTSP4_04260, A0A2P2DWB3)
  5-amino-1-(5-phospho-D-ribosyl)imidazole-4-carboxylate + L-aspartate + ATP = (2S)-2-[5-amino-1-(5-phospho-beta-D-ribosyl)imidazole-4-carboxamido]succinate + ADP + phosphate + 2 H(+) [RHEA:22628]
Step 2 of 2: adenylosuccinate lyase (EC 4.3.2.2). Genes: purB (LPTSP4_28280, A0A2P2E391)
  N(6)-(1,2-dicarboxyethyl)-AMP = fumarate + AMP [RHEA:16853]
  (2S)-2-[5-amino-1-(5-phospho-beta-D-ribosyl)imidazole-4-carboxamido]succinate = 5-amino-1-(5-phospho-beta-D-ribosyl)imidazole-4-carboxamide + fumarate [RHEA:23920]

Sub-pathway: formate from 10-formyl-5,6,7,8-tetrahydrofolate
Step 1 of 1: formyltetrahydrofolate deformylase (EC 3.5.1.10). Genes: purU (LPTSP4_02810, A0A2P2DVW7)
  (6R)-10-formyltetrahydrofolate + H2O = (6S)-5,6,7,8-tetrahydrofolate + formate + H(+) [RHEA:19833]

Pathway: IMP biosynthesis via de novo pathway (purine metabolism) in Leptospira ryugenii.
